UMP biosynthesis via de novo pathway in Oceanobacillus oncorhynchi

Class: Pyrimidine metabolism. Proteins placed by automatic annotation (unreviewed entries).

Sub-pathway: (S)-dihydroorotate from bicarbonate
Step 1 of 3: carbamoyl-phosphate synthase (glutamine-hydrolyzing) (EC 6.3.5.5); glutaminase (EC 3.5.1.2). Genes: carA (BN997_04310, A0A0A1N073)
  hydrogencarbonate + L-glutamine + 2 ATP + H2O = carbamoyl phosphate + L-glutamate + 2 ADP + phosphate + 2 H(+) [RHEA:18633]
  L-glutamine + H2O = L-glutamate + NH4(+) [RHEA:15889]
Step 1 of 3: carbamoyl-phosphate synthase (glutamine-hydrolyzing) (EC 6.3.5.5); carbamoyl-phosphate synthase (ammonia) (EC 6.3.4.16). Genes: carB_2 (BN997_04309, A0A0A1MG56), carB_1 (BN997_03380, A0A0A1MVJ2)
  hydrogencarbonate + L-glutamine + 2 ATP + H2O = carbamoyl phosphate + L-glutamate + 2 ADP + phosphate + 2 H(+) [RHEA:18633]
  hydrogencarbonate + NH4(+) + 2 ATP = carbamoyl phosphate + 2 ADP + phosphate + 2 H(+) [RHEA:18029]
Step 2 of 3: aspartate carbamoyltransferase (EC 2.1.3.2). Genes: pyrB (BN997_04312, A0A0A1MMU3)
  carbamoyl phosphate + L-aspartate = N-carbamoyl-L-aspartate + phosphate + H(+) [RHEA:20013]
Step 3 of 3: dihydroorotase (EC 3.5.2.3). Genes: pyrC (BN997_04311, A0A0A1MYE7)
  (S)-dihydroorotate + H2O = N-carbamoyl-L-aspartate + H(+) [RHEA:24296]

Sub-pathway: orotate from (S)-dihydroorotate (NAD(+) route)
Step 1 of 1: dihydroorotate dehydrogenase (NAD(+)) (EC 1.3.1.14). Genes: pyrD (BN997_04307, A0A0A1MMT8)
  (S)-dihydroorotate + NAD(+) = orotate + NADH + H(+) [RHEA:13513]
  (S)-dihydroorotate + A = orotate + AH2 [RHEA:18073]

Sub-pathway: UMP from orotate
Step 1 of 2: orotate phosphoribosyltransferase (EC 2.4.2.10). Genes: pyrE (BN997_04305, A0A0A1N069)
  orotidine 5'-phosphate + diphosphate = orotate + 5-phospho-alpha-D-ribose 1-diphosphate [RHEA:10380]
Step 2 of 2: orotidine-5'-phosphate decarboxylase (EC 4.1.1.23). Genes: pyrF (BN997_04306, A0A0A1MYE3)
  orotidine 5'-phosphate + H(+) = UMP + CO2 [RHEA:11596]

Not placed at a step:
Other members. Genes: pyrK (BN997_04308, A0A0A1MXX3)
